A KEGG organism pathway
Organism: Sulfitobacter mediterraneus (Prokaryotes > Bacteria > Alphaproteobacteria > Sulfitobacter)
The steps and any description are KEGG's general ones. This genome's genes are matched to them by orthology.

Reactions
- L-Selenocysteine => L-Alanine + Hydrogen selenide. L-Selenocysteine + Reduced acceptor <=> Hydrogen selenide + L-Alanine + Acceptor (R03599, EC 4.4.1.16). Catalysed by cysteine desulfurase / selenocysteine lyase: JNX03_04480.
- Selenate => Adenylyl selenate. ATP + Selenate <=> Diphosphate + Adenylyl selenate (R04929, EC 2.7.7.4). Catalysed by sulfate adenylyltransferase: JNX03_09535.
- L-Selenocysteine => L-Selenocystathionine. O-Phosphorylhomoserine + L-Selenocysteine <=> L-Selenocystathionine + Orthophosphate (R04944, EC 2.5.1.48). Catalysed by cystathionine gamma-synthase: JNX03_02035.
- L-Selenocystathionine => Selenohomocysteine. L-Selenocystathionine + H2O <=> Selenohomocysteine + Ammonia + Pyruvate (R04941, EC 4.4.1.13). Catalysed by cysteine-S-conjugate beta-lyase: JNX03_19615; cysteine-S-conjugate beta-lyase: JNX03_11125.
- Selenohomocysteine => L-Selenomethionine. Selenohomocysteine + 5-Methyltetrahydropteroyltri-L-glutamate <=> L-Selenomethionine + Tetrahydropteroyltri-L-glutamate (R09365, EC 2.1.1.13, 2.1.1.14). Catalysed by 5-methyltetrahydrofolate--homocysteine methyltransferase: JNX03_04925, bmt (JNX03_05185); 5-methyltetrahydropteroyltriglutamate--homocysteine methyltransferase: JNX03_07055.
- L-Selenomethionine => Methaneselenol. L-Selenomethionine + H2O <=> Methaneselenol + Ammonia + 2-Oxobutanoate (R04770, EC 4.4.1.11). Catalysed by methionine-gamma-lyase: JNX03_19620.
- L-Selenomethionine => Selenomethionyl-tRNA(Met). ATP + L-Selenomethionine + tRNA(Met) <=> AMP + Diphosphate + Selenomethionyl-tRNA(Met) (R04773, EC 6.1.1.10). Catalysed by methionyl-tRNA synthetase: JNX03_01120.
- L-Selenocysteine => L-Selenocystathionine. O-Succinyl-L-homoserine + L-Selenocysteine <=> L-Selenocystathionine + Succinate (R04946, EC 2.5.1.48). Catalysed by cystathionine gamma-synthase: JNX03_02035.
- Selenite => Hydrogen selenide. Hydrogen selenide + 3 NADP+ + 3 H2O <=> Selenite + 3 NADPH + 5 H+ (R03596, EC 1.8.1.9). Catalysed by thioredoxin reductase (NADPH): trxB (JNX03_09530).
- Methylselenic acid => Methaneselenol. 2 NADPH + 2 H+ + Methylselenic acid <=> 2 NADP+ + 2 H2O + Methaneselenol (R09372, EC 1.8.1.9). Catalysed by thioredoxin reductase (NADPH): trxB.

The pathway described above: Selenocompound metabolism - Sulfitobacter mediterraneus
KEGG pathway smed00450
Class: Metabolism > Metabolism of other amino acids
